AMP biosynthesis via de novo pathway in Pseudonocardia sediminis

Class: Purine metabolism. Proteins placed by automatic annotation (unreviewed entries).

Sub-pathway: AMP from IMP
Step 1 of 2: adenylosuccinate synthase (EC 6.3.4.4). Genes: purA (EV383_6045, A0A4Q7V5T1)
  IMP + L-aspartate + GTP = N(6)-(1,2-dicarboxyethyl)-AMP + GDP + phosphate + 2 H(+) [RHEA:15753]
Step 2 of 2: adenylosuccinate lyase (EC 4.3.2.2). Genes: EV383_0430 (A0A4Q7UUC8)
  (2S)-2-[5-amino-1-(5-phospho-beta-D-ribosyl)imidazole-4-carboxamido]succinate = 5-amino-1-(5-phospho-beta-D-ribosyl)imidazole-4-carboxamide + fumarate [RHEA:23920]
  N(6)-(1,2-dicarboxyethyl)-AMP = fumarate + AMP [RHEA:16853]
